Protein biosynthesis > organellar translation machinery > mitochondrial ribosome biogenesis > large ribosomal subunit proteome > component *(uL15m)
Solanum tuberosum, MapMan bin assignment (Mercator4 v7, UniTato)

Identifier: 17.6.1.2.13
Parent bin: Protein biosynthesis > organellar translation machinery > mitochondrial ribosome biogenesis > large ribosomal subunit proteome

Genes assigned to this bin (1):
- Soltu.DM.02G020820
